Organism: Akkermansia muciniphila ATCC BAA-835. Proteins placed by automatic annotation (unreviewed entries).

Sub-pathway: prephenate from chorismate
Step 1 of 1: chorismate mutase (EC 5.4.99.5); prephenate dehydratase (EC 4.2.1.51). Genes: Amuc_0009 (B2UL67)
  chorismate = prephenate [RHEA:13897]
  prephenate + H(+) = 3-phenylpyruvate + CO2 + H2O [RHEA:21648]

Pathway: prephenate biosynthesis (metabolic intermediate biosynthesis) in Akkermansia muciniphila ATCC BAA-835.
